Chorismate biosynthesis in Siphonobacter aquaeclarae

Class: Metabolic intermediate biosynthesis. Proteins placed by automatic annotation (unreviewed entries).

Sub-pathway: chorismate from D-erythrose 4-phosphate and phosphoenolpyruvate
Step 3 of 7: 3-dehydroquinate dehydratase (EC 4.2.1.10). Genes: aroQ (SAMN04488090_1376, A0A1G9LE03)
  3-dehydroquinate = 3-dehydroshikimate + H2O [RHEA:21096]
Step 5 of 7: shikimate kinase (EC 2.7.1.71). Genes: aroK (SAMN04488090_2399, A0A1G9PZN2)
  shikimate + ATP = 3-phosphoshikimate + ADP + H(+) [RHEA:13121]
Step 6 of 7: 3-phosphoshikimate 1-carboxyvinyltransferase (EC 2.5.1.19). Genes: aroA (SAMN04488090_3507, A0A1G9TCK7)
  3-phosphoshikimate + phosphoenolpyruvate = 5-O-(1-carboxyvinyl)-3-phosphoshikimate + phosphate [RHEA:21256]
Step 7 of 7: chorismate synthase (EC 4.2.3.5). Genes: aroC (SAMN04488090_2366, A0A1G9PZ72)
  5-O-(1-carboxyvinyl)-3-phosphoshikimate = chorismate + phosphate [RHEA:21020]
